A KEGG organism pathway
Organism: Gordonia rubripertincta (Prokaryotes > Bacteria > Actinomycetota > Gordonia)
The steps and any description are KEGG's general ones. This genome's genes are matched to them by orthology.

Genes:
* wecA (GCWB2_09375): Decaprenyl-phosphate N-acetylglucosaminephosphotransferase [K02851; EC 2.7.8.33, 2.7.8.35]

Name of this pathway: O-Antigen repeat unit biosynthesis - Gordonia rubripertincta
KEGG pathway gru00542
Class: Metabolism > Glycan biosynthesis and metabolism

O-antigen is a repetitive glycan polymer synthesized as the most variable part in the lipopolysaccharide (LPS) biosynthesis (map00541). Structural diversity of O-antigen repeat units results from genetic diversity as summarized here for completely sequenced Escherichia coli genomes, many of which are for pathogenic strains.
